MapMan bin: Protein translocation > chloroplast > outer envelope TOC translocation system
Species: Oryza sativa ssp. indica
Database: MapMan bin assignment (PLAZA 5.0)
Identifier: 23.1.2
Parent bin: Protein translocation > chloroplast
Child terms with annotated genes: Protein translocation > chloroplast > outer envelope TOC translocation system > translocation channel (Toc75-III) (2); Protein translocation > chloroplast > outer envelope TOC translocation system > receptor GTPase (Toc90/120/132/159) (4); Protein translocation > chloroplast > outer envelope TOC translocation system > receptor GTPase (Toc33/Toc34) (1); Protein translocation > chloroplast > outer envelope TOC translocation system > preprotein receptor (Toc64-III) (1); Protein translocation > chloroplast > outer envelope TOC translocation system > regulatory factor (Toc12) (1); Protein translocation > chloroplast > outer envelope TOC translocation system > regulatory kinase (KOG1) (1)

Protein translocation > chloroplast > outer envelope TOC translocation system > translocation channel (Toc75-III) (2):
OsR498G1119324200.01, OsR498G0305653700.01

Protein translocation > chloroplast > outer envelope TOC translocation system > receptor GTPase (Toc90/120/132/159) (4):
- OsR498G1019141200.01
- OsR498G0509747600.01
- OsR498G0307329700.01
- OsR498G1221087100.01

Protein translocation > chloroplast > outer envelope TOC translocation system > receptor GTPase (Toc33/Toc34) (1):
- OsR498G0305546200.01

Protein translocation > chloroplast > outer envelope TOC translocation system > preprotein receptor (Toc64-III) (1):
- OsR498G0306903200.01

Protein translocation > chloroplast > outer envelope TOC translocation system > regulatory factor (Toc12) (1):
- OsR498G0613074000.01

Protein translocation > chloroplast > outer envelope TOC translocation system > regulatory kinase (KOG1) (1):
OsR498G0613036700.01
